# C5-Branched dibasic acid metabolism - Cellvibrio japonicus
KEGG pathway cja00660
Organism: Cellvibrio japonicus (Prokaryotes > Bacteria > other Gammaproteobacteria > Cellvibrio)
Derived from the reference map by orthology, which does not show that the pathway is active here.
Class: Metabolism > Carbohydrate metabolism

[Isoleucine biosynthesis, pyruvate => 2-oxobutanoate (module M00535, partly present)]
1) Pyruvate => (R)-2-Methylmalate. Reaction R07399. No gene is listed for this step.
2) (R)-2-Methylmalate <=> 2-Methylmaleate. (R)-2-Methylmalate <=> 2-Methylmaleate + H2O (R03896, EC 4.2.1.35). Catalysed by 3-isopropylmalate/(R)-2-methylmalate dehydratase large subunit: leuC (CJA_1744); 3-isopropylmalate/(R)-2-methylmalate dehydratase small subunit: leuD (CJA_1745).
3) 2-Methylmaleate <=> D-erythro-3-Methylmalate. 2-Methylmaleate + H2O <=> D-erythro-3-Methylmalate (R03898, EC 4.2.1.35). Catalysed by 3-isopropylmalate/(R)-2-methylmalate dehydratase large subunit: leuC; 3-isopropylmalate/(R)-2-methylmalate dehydratase small subunit: leuD.
4) D-erythro-3-Methylmalate <=> 2-Oxobutanoate. 2-Oxobutanoate + CO2 + NADH + H+ <=> D-erythro-3-Methylmalate + NAD+ (R00994, EC 1.1.1.85). Catalysed by 3-isopropylmalate dehydrogenase: leuB (CJA_1746).

[Further reactions]
- Pyruvate => (S)-2-Acetolactate. (S)-2-Acetolactate + CO2 <=> 2 Pyruvate (R00226, EC 2.2.1.6). Catalysed by acetolactate synthase I/II/III large subunit: ilvB (CJA_0664), CJA_0759; acetolactate synthase I/III small subunit: ilvN (CJA_0665).
- Itaconate <=> Itaconyl-CoA. ATP + Itaconate + CoA <=> ADP + Orthophosphate + Itaconyl-CoA (R02404, EC 6.2.1.5). Catalysed by succinyl-CoA synthetase alpha subunit: CJA_1510; succinyl-CoA synthetase beta subunit: sucC (CJA_1508).

[Compounds on the reference map, across all species]
Pyruvate; Acetyl-CoA; L-Glutamate; 2-Oxoglutarate; Acetate; Glyoxylate; Propanoyl-CoA; 2-Oxobutanoate; cis-Aconitate; Itaconate; Itaconyl-CoA; 4-Methylene-L-glutamate; (R)-Acetoin; (3S)-Citramalyl-CoA; 4-Methylene-L-glutamine; Mesaconate; 2-Methylmaleate; trans-Aconitate; (R)-2-Methylmalate; (S)-2-Methylmalate; 2-Hydroxyglutarate; Propanoyl phosphate; L-threo-3-Methylaspartate; (S)-2-Acetolactate; L-erythro-3-Methylmalyl-CoA; 2-Methylfumaryl-CoA; L-threo-3-Methylmalate; Methyloxaloacetate; D-threo-3-Methylmalate; D-erythro-3-Methylmalate; Parapyruvate; 4-Hydroxy-4-methylglutamate; 4-Methylene-2-oxoglutarate; 4-Methyl-L-glutamate; 2-Hydroxyparaconate

[Related pathways]
- Glycolysis / Gluconeogenesis; Citrate cycle (TCA cycle); Alanine, aspartate and glutamate metabolism; Valine, leucine and isoleucine biosynthesis; Pyruvate metabolism; Propanoate metabolism; Nicotinate and nicotinamide metabolism
